Galactose metabolism in Hornefia butyriciproducens

Class: Carbohydrate metabolism. Proteins placed by automatic annotation (unreviewed entries).

Member: UDP-glucose--hexose-1-phosphate uridylyltransferase (EC 2.7.7.12). Genes: galT (FYJ64_10520, A0A6L5Y7Z5)
  alpha-D-galactose 1-phosphate + UDP-alpha-D-glucose = alpha-D-glucose 1-phosphate + UDP-alpha-D-galactose [RHEA:13989]
Member: UDP-glucose 4-epimerase (EC 5.1.3.2). Genes: galE (FYJ64_10525, A0A6L5Y9U2)
  UDP-alpha-D-glucose = UDP-alpha-D-galactose [RHEA:22168]
